Flp/Tad pili in Sulfuracidifex tepidarius IC-007

Genome GCF_008326385.1 (Crenarchaeota); 1 of 12 orthologous groups present.

- TadD, Flp/Tad pilus assembly pilotin TadD, contains TPR repeats (COG5010): F1551_RS11505 (WP_054845777.1, 153 aa)
Not found in this genome: CpaA (COG4960), CpaB (COG3745), CpaC (COG4964), CpaE (COG4963), CpaF (COG4962), Flp (COG3847), RcpB (COG6008), TadB (COG4965), TadC (COG2064), TadE (COG4961), TadF (COG6007)
